Interconversion of 2-oxoglutarate and 2-hydroxyglutarate

Organism: Gallus gallus
Source: Reactome R-GGA-880009; GO: 2-oxoglutarate metabolic process (GO:0006103)

Inferred computationally, by protein orthology, from the curated human pathway; names of forms and residue numbers follow that pathway's proteins.

Part of: Aerobic respiration and respiratory electron transport

Evidence (PubMed): 19935646, 18772396, 16601864

Steps, following the curated links (steps without a link are placed after those that make their inputs):

Step 1: (S)-2-hydroxyglutarate + FAD => 2-oxoglutarate + FADH2
Reaction: (S)-2HG + FAD → FADH2 + 2OG
Takes place in: mitochondrial matrix
Catalyst: L2HGDH [mitochondrial inner membrane], (S)-2-hydroxyglutarate dehydrogenase activity (EC 1.1.99.2)
Where:
  (S)-2HG = (S)-2-hydroxyglutarate(2-)
  2OG = 2-oxoglutarate(2-)
Evidence (PubMed): 15548604, 15385440, 16005139
Followed by: step 2

Step 2: 2-oxoglutarate + 4-hydroxybutyrate <=> (R)-2-hydroxyglutarate + succinate semialdehyde
Reaction: 2OG + HBUT → 2HG + SUCCSA
Takes place in: mitochondrial matrix
Catalyst: ADHFE1, hydroxyacid-oxoacid transhydrogenase activity (EC 1.1.99.24)
Where:
  HBUT = 4-hydroxybutyrate
  2HG = (R)-2-hydroxyglutarate(2-)
  SUCCSA = 4-oxobutanoate
Evidence (PubMed): 16435184, 3182820

Step 3: (R)-2-hydroxyglutarate + succinate semialdehyde <=> 2-oxoglutarate + 4-hydroxybutyrate
Reaction: 2HG + SUCCSA → 2OG + HBUT
Takes place in: mitochondrial matrix
Catalyst: ADHFE1, hydroxyacid-oxoacid transhydrogenase activity (EC 1.1.99.24)
Evidence (PubMed): 16435184, 3182820
Follows, from another pathway: Conversion of GABA to Succinate Semialdehyde (in Degradation of GABA)

Step 4: (R)-2-hydroxyglutarate + FAD => 2-oxoglutarate + FADH2
Reaction: 2HG + FAD → FADH2 + 2OG
Takes place in: mitochondrial matrix
Catalyst: D2HGDH, (R)-2-hydroxyglutarate dehydrogenase activity (EC 1.1.99.39)
Activators (+): Zn2+ | Mn2+ | Co2+
Where:
  Co2+ = cobalt atom
Evidence (PubMed): 16435184, 7564244, 15070399

Genes (3): ADHFE1, D2HGDH, L2HGDH